MapMan bin: Protein modification > methylation > isoprenylcysteine O-carboxy-methyltransferase
Species: Glycine max
Database: MapMan bin assignment (MapMan store resource 533)
Identifier: 18.10.4
Parent bin: Protein modification > methylation

Genes assigned to this bin (2):
- glyma.09g169200
- LOC100784645 (protein-S-isoprenylcysteine O-methyltransferase A)
